MapMan bin: Lipid metabolism > sphingolipid metabolism > complex sphingolipid biosynthesis > glycosylinositol phosphorylceramide (GIPC) biosynthesis > GIPC mannosyltransferase (GMT1)
Species: Physcomitrium patens
Database: MapMan bin assignment (MapMan store resource 542)
Identifier: 5.4.3.3.3
Parent bin: Lipid metabolism > sphingolipid metabolism > complex sphingolipid biosynthesis > glycosylinositol phosphorylceramide (GIPC) biosynthesis

Genes assigned to this bin (1):
- pp3c7_11620v3.1
